Organism: Cladophialophora yegresii CBS 114405. Proteins placed by automatic annotation (unreviewed entries).

Sub-pathway: myo-inositol from D-glucose 6-phosphate
Step 1 of 2: inositol-3-phosphate synthase (EC 5.5.1.4). Genes: A1O7_01330 (W9WK50)
  D-glucose 6-phosphate = 1D-myo-inositol 3-phosphate [RHEA:10716]
Step 2 of 2: inositol-phosphate phosphatase (EC 3.1.3.25). Genes: A1O7_05718 (W9VRV3), A1O7_00260 (W9WG09)
  a myo-inositol phosphate + H2O = myo-inositol + phosphate [RHEA:24056]

Pathway: myo-inositol biosynthesis (polyol metabolism) in Cladophialophora yegresii CBS 114405.
